Cysteine Metabolism in Paenibacillus sanguinis 2301083 DSM 16941
Subsystem of EMBL GEMs Paenibacillus sanguinis 2301083 DSM 16941, a genome-scale metabolic model of Paenibacillus sanguinis 2301083 DSM 16941. It holds 13 reactions and 13 genes.
The model file names no subsystems; reactions are grouped by the subsystem or pathway that their identifiers have in BiGG, VMH, KEGG or MetaCyc, so a group may be only a fragment of its pathway.

- Cys-Gly + H2O -> L-Cysteine + Glycine in the cytosol. Alanyl aminopeptidase (cys-gly) (EC 3.4.13.18), encoded by WP_018753177.1.
- O-Acetyl-L-serine + Reduced thioredoxin + Thiosulfate <-> Acetate + L-Cysteine + H+ + Sulfite + Oxidized thioredoxin in the cytosol. Cysteine synthase  Thiosulfate (EC 2.5.1.47, 2.5.1.49, 4.2.99.8), encoded by WP_018753557.1.
- L-Cysteine + H2O -> Hydrogen sulfide + Ammonium + Pyruvate in the cytosol. Cysteine Desulfhydrase (EC 4.4.1.8), encoded by WP_018753077.1.
- O-Acetyl-L-serine + Hydrogen sulfide -> Acetate + L-Cysteine + H+ in the cytosol. Cysteine synthase (EC 2.5.1.65), encoded by WP_018752074.1 or WP_018753557.1 or WP_018753902.1.
- L-Cysteine -> L-Alanine + Sulfur in the cytosol. Cysteine desulfurase, encoded by WP_018753177.1.
- 2-Oxoglutarate + L-Cysteine <-> L-Glutamate + Mercaptopyruvate in the cytosol. Cysteine transaminase (EC 2.6.1.3), encoded by WP_018753217.1.
- O-Acetyl-L-serine + Hydrogen sulfide -> Acetate + L-Cysteine in the cytosol. Cysteine synthase (EC 2.5.1.47, 2.5.1.65), encoded by WP_018753557.1.
- ATP + GTP + H2O + Sulfate -> Adenosine 5'-phosphosulfate + GDP + Phosphate + Diphosphate in the cytosol. Sulfate adenyltransferase (EC 2.7.7.4), encoded by WP_018753995.1.
- Adenosine 5'-phosphosulfate + ATP -> ADP + H+ + 3'-Phosphoadenylyl sulfate in the cytosol. Adenylyl-sulfate kinase (EC 2.7.1.25), encoded by WP_018753958.1.
- 3'-Phosphoadenylyl sulfate + Reduced thioredoxin -> 2 H+ + Adenosine 3',5'-bisphosphate + Sulfite + Oxidized thioredoxin in the cytosol. Phosphoadenylyl-sulfate reductase (thioredoxin) (EC 1.8.4.8), encoded by WP_018752121.1 or WP_018753961.1.
- H2O + Adenosine 3',5'-bisphosphate -> AMP + Phosphate in the cytosol. 3',5'-bisphosphate nucleotidase (EC 3.1.3.7), no gene assigned.
- Acetyl-CoA + L-Serine <-> O-Acetyl-L-serine + Coenzyme A in the cytosol. Serine O-acetyltransferase (EC 2.3.1.30), encoded by WP_018752471.1 or WP_018754015.1.
- O-Acetyl-L-serine + Thiosulfate -> Acetate + S-Sulfo-L-cysteine in the cytosol. O-acetyl-L-serine sulfhydrylase (EC 2.5.1.47), encoded by WP_018750914.1 or WP_018753077.1 or WP_018753557.1.